Organism: Oryza sativa Kitaake
Source: MapMan bin assignment (PLAZA 5.0)

Genes assigned to this bin (30):
OsKitaake01g020600, OsKitaake01g048900, OsKitaake01g099900, OsKitaake01g184000, OsKitaake01g214900, OsKitaake01g216001, OsKitaake01g341900, OsKitaake01g384300, OsKitaake01g429100, OsKitaake02g386600, OsKitaake03g039700, OsKitaake03g039800, OsKitaake03g110000, OsKitaake03g137400, OsKitaake03g180100, OsKitaake03g254100, OsKitaake03g255500, OsKitaake03g369400, OsKitaake05g005866, OsKitaake05g017800, OsKitaake05g049500, OsKitaake05g125300, OsKitaake05g162800, OsKitaake07g211800, OsKitaake08g145700,
OsKitaake08g212700, OsKitaake08g252500, OsKitaake10g031500, OsKitaake11g001700, OsKitaake12g004700

MapMan bin: RNA biosynthesis > transcriptional regulation > transcription factor (AS2/LOB)
Identifier: 15.5.24
Parent bin: RNA biosynthesis > transcriptional regulation
